MapMan bin: Lipid metabolism > sphingolipid metabolism > sphingolipid phosphorylation > sphingosine kinase
Species: Solanum lycopersicum
Database: MapMan bin assignment (MapMan store resource 539)
Identifier: 5.4.5.2
Parent bin: Lipid metabolism > sphingolipid metabolism > sphingolipid phosphorylation

Genes assigned to this bin (2):
- LOC101256244 (sphingosine kinase 2)
- LOC101263975 (sphingosine kinase 2-like)
